One subsystem of EMBL GEMs Mycobacterium obuense DSM 44075, a genome-scale metabolic model of Mycobacterium obuense DSM 44075: 7 reactions and 7 genes.
The model file names no subsystems; reactions are grouped by the subsystem or pathway that their identifiers have in BiGG, VMH, KEGG or MetaCyc, so a group may be only a fragment of its pathway.

- Isocitrate -> Glyoxylate + Succinate in the cytosol. Isocitrate lyase (EC 4.1.3.1), encoded by WP_046365109.1.
- Acetyl-CoA + Glyoxylate + H2O -> CoA + H+ + L-Malate in the cytosol. Malate synthase (EC 2.3.3.9), encoded by WP_048424204.1.
- L-Malate + NAD+ -> CO2 + NADH + Pyruvate in the cytosol. Malic enzyme (NAD) (EC 1.1.1.39), encoded by WP_082163869.1.
- L-Malate + NADP+ -> CO2 + NADPH + Pyruvate in the cytosol. Malic enzyme (NADP) (EC 1.1.1.40), encoded by WP_082163869.1.
- H2O + Diphosphate -> H+ + 2 Phosphate in the cytosol. Inorganic diphosphatase (EC 3.6.1.1), encoded by WP_046364493.1 or WP_048423373.1 or WP_053079476.1.
- H2O + Inorganic triphosphate -> H+ + Phosphate + Diphosphate in the cytosol. Inorganic triphosphatase (EC 3.6.1.25), encoded by WP_048423373.1 or WP_053079476.1.
- ATP + Oxaloacetate -> ADP + CO2 + Phosphoenolpyruvate in the cytosol. Phosphoenolpyruvate carboxykinase (EC 4.1.1.49), encoded by WP_048424966.1.

Subsystem: Anaplerotic Reactions